Pathway: Glutathione metabolism - Mixta intestinalis
KEGG pathway mint00480
Organism: Mixta intestinalis (Prokaryotes > Bacteria > Enterobacteria > Mixta)
Derived from the reference map by orthology, which does not show that the pathway is active here.
Class: Metabolism > Metabolism of other amino acids

Glutathione biosynthesis, glutamate => glutathione (module M00118, complete in this genome):
1) L-Glutamate => gamma-L-Glutamyl-L-cysteine. ATP + L-Glutamate + L-Cysteine <=> ADP + Orthophosphate + gamma-L-Glutamyl-L-cysteine (R00894, EC 6.3.2.2). Catalysed by glutamate---cysteine ligase: gshA (C7M51_02503).
2) gamma-L-Glutamyl-L-cysteine => Glutathione. ATP + gamma-L-Glutamyl-L-cysteine + Glycine <=> ADP + Orthophosphate + Glutathione (R00497, EC 6.3.2.3). Catalysed by glutathione synthase: gshB (C7M51_02661).

Further reactions:
* 5-Oxoproline => L-Glutamate. ATP + 5-Oxoproline + 2 H2O <=> ADP + Orthophosphate + L-Glutamate (R00251, EC 3.5.2.9). Catalysed by 5-oxoprolinase (ATP-hydrolysing) subunit A: C7M51_00559; 5-oxoprolinase (ATP-hydrolysing) subunit B: kipI (C7M51_00557); 5-oxoprolinase (ATP-hydrolysing) subunit C: kipA (C7M51_00558).
* NADPH + Glutathione disulfide => NADP+ + Glutathione. 2 Glutathione + NADP+ <=> Glutathione disulfide + NADPH + H+ (R00115, EC 1.8.1.7). Catalysed by glutathione reductase (NADPH): gor (C7M51_03725).
* Glutathione => Glutathione disulfide. Hydrogen peroxide + 2 Glutathione <=> Glutathione disulfide + 2 H2O (R00274, EC 1.11.1.9). Catalysed by glutathione peroxidase: btuE (C7M51_01151).
* Glutathione => Cys-Gly + L-Glutamate. Glutathione + H2O <=> Cys-Gly + L-Glutamate (R00494, EC 3.4.19.13). Catalysed by gamma-glutamyltranspeptidase / glutathione hydrolase: ggt (C7M51_03792).
* Cys-Gly => Glycine + L-Cysteine. Cys-Gly + H2O <=> L-Cysteine + Glycine (R00899, EC 3.4.11.1, 3.4.11.2, 3.4.11.23, 3.4.13.-). Catalysed by leucyl aminopeptidase: pepA (C7M51_04094); aminopeptidase N: pepN (C7M51_00769); dipeptidase D: pepD (C7M51_00217); PepB aminopeptidase: pepB (C7M51_02356).
* Glutathione + L-Amino acid => (5-L-Glutamyl)-L-amino acid + Cys-Gly. Glutathione + L-Amino acid <=> Cys-Gly + (5-L-Glutamyl)-L-amino acid (R01262, EC 2.3.2.2). Catalysed by gamma-glutamyltranspeptidase / glutathione hydrolase: ggt.
* RX + Glutathione => R-S-Glutathione. RX + Glutathione <=> Halide + R-S-Glutathione (R03522, EC 2.5.1.18). Catalysed by glutathione S-transferase: yfcG (C7M51_03062), gstA (C7M51_01196), gstB (C7M51_03679).
* R-S-Glutathione => R-S-Cysteinylglycine + L-Glutamate. R-S-Glutathione + H2O <=> R-S-Cysteinylglycine + L-Glutamate (R03916, EC 2.3.2.2). Catalysed by gamma-glutamyltranspeptidase / glutathione hydrolase: ggt.
* R-S-Cysteinylglycine => S-Substituted L-cysteine + Glycine. R-S-Cysteinylglycine + H2O <=> S-Substituted L-cysteine + Glycine (R04951, EC 3.4.11.1, 3.4.11.2, 3.4.11.23, 3.4.13.-). Catalysed by leucyl aminopeptidase: pepA; aminopeptidase N: pepN; dipeptidase D: pepD; PepB aminopeptidase: pepB.
* Glutathione <=> Cys-Gly + 5-Oxoproline (R11861, EC 4.3.2.7). Catalysed by glutathione-specific gamma-glutamylcyclotransferase: C7M51_01099.
* Glutathione => Glutathione disulfide. 2 Glutathione + ROOH <=> Glutathione disulfide + H2O + ROH (R12578, EC 1.11.1.27). Catalysed by glutathione-dependent peroxiredoxin: C7M51_03249.
* NADP+ => NADPH. Isocitrate + NADP+ <=> 2-Oxoglutarate + CO2 + NADPH + H+ (R00267, EC 1.1.1.42). Catalysed by isocitrate dehydrogenase: icd_1 (C7M51_00951).
* NADP+ => NADPH. 6-Phospho-D-gluconate + NADP+ <=> D-Ribulose 5-phosphate + CO2 + NADPH + H+ (R01528, EC 1.1.1.44). Catalysed by 6-phosphogluconate dehydrogenase: gnd (C7M51_01870).
* NADP+ => NADPH. beta-D-Glucose 6-phosphate + NADP+ <=> D-Glucono-1,5-lactone 6-phosphate + NADPH + H+ (R02736, EC 1.1.1.363, 1.1.1.49). Catalysed by glucose-6-phosphate 1-dehydrogenase: zwf (C7M51_01626).
* L-Ornithine => Putrescine. L-Ornithine <=> Putrescine + CO2 (R00670, EC 4.1.1.17). Catalysed by ornithine decarboxylase: speF (C7M51_03616).
* Putrescine => Spermidine. S-Adenosylmethioninamine + Putrescine <=> 5'-Methylthioadenosine + Spermidine (R01920, EC 2.5.1.16). Catalysed by spermidine synthase: speE (C7M51_00086).
* Cadaverine => Aminopropylcadaverine. S-Adenosylmethioninamine + Cadaverine <=> 5'-Methylthioadenosine + Aminopropylcadaverine (R08359, EC 2.5.1.16). Catalysed by spermidine synthase: speE.

Modules complete in this genome:
* Glutathione biosynthesis, glutamate => glutathione (M00118)
